Ribosome 50S subunit in Natranaeroarchaeum sulfidigenes AArc-S

Genome GCF_017094485.1 (Euryarchaeota); 18 of 33 orthologous groups present.

- RplA, Ribosomal protein L1 (COG0081): AArcS_RS04720 (WP_238479301.1, 212 aa)
- RplB, Ribosomal protein L2 (COG0090): AArcS_RS05745 (WP_238479527.1, 240 aa)
- RplC, Ribosomal protein L3 (COG0087): AArcS_RS05760 (WP_238479530.1, 337 aa)
- RplD, Ribosomal protein L4 (COG0088): AArcS_RS05755 (WP_238479529.1, 250 aa)
- RplE, Ribosomal protein L5 (COG0094): AArcS_RS05695 (WP_238479517.1, 174 aa)
- RplF, Ribosomal protein L6P/L9E (COG0097): AArcS_RS05680 (WP_238479514.1, 178 aa)
- RplJ, Ribosomal protein L10 (COG0244): AArcS_RS04715 (WP_238479300.1, 350 aa)
- RplK, Ribosomal protein L11 (COG0080): AArcS_RS04730 (WP_238479304.1, 158 aa)
- RplM, Ribosomal protein L13 (COG0102): AArcS_RS03355 (WP_238479012.1, 145 aa)
- RplN, Ribosomal protein L14 (COG0093): AArcS_RS05710 (WP_238479520.1, 132 aa)
- RplO, Ribosomal protein L15 (COG0200): AArcS_RS05650 (WP_238479508.1, 165 aa)
- RplP, Ribosomal protein L16/L10AE (COG0197): AArcS_RS03715 (WP_238479076.1, 176 aa)
- RplR, Ribosomal protein L18 (COG0256): AArcS_RS05665 (WP_238479511.1, 183 aa)
- RplV, Ribosomal protein L22 (COG0091): AArcS_RS05735 (WP_238479525.1, 157 aa)
- RplW, Ribosomal protein L23 (COG0089): AArcS_RS05750 (WP_238479528.1, 87 aa)
- RplX, Ribosomal protein L24 (COG0198): AArcS_RS05705 (WP_238479519.1, 118 aa)
- RpmC, Ribosomal protein L29 (COG0255): AArcS_RS05725 (WP_238479523.1, 71 aa)
- RpmD, Ribosomal protein L30/L7E (COG1841): AArcS_RS05655 (WP_238479509.1, 155 aa)
Not found in this genome: RplI (COG0359), RplL (COG0222), RplQ (COG0203), RplS (COG0335), RplT (COG0292), RplU (COG0261), RplY (COG1825), RpmA (COG0211), RpmB (COG0227), RpmE (COG0254), RpmF (COG0333), RpmG (COG0267), RpmH (COG0230), RpmI (COG0291), RpmJ (COG0257)
